Lipoprotein biosynthesis (diacylglyceryl transfer) in Parapusillimonas granuli

Class: Protein modification. Proteins placed by automatic annotation (unreviewed entries).

Member: phosphatidylglycerol--prolipoprotein diacylglyceryl transferase (EC 2.5.1.145). Genes: lgt (H0A72_15005, A0A853G303)
  L-cysteinyl-[prolipoprotein] + a 1,2-diacyl-sn-glycero-3-phospho-(1'-sn-glycerol) = an S-1,2-diacyl-sn-glyceryl-L-cysteinyl-[prolipoprotein] + sn-glycerol 1-phosphate + H(+) [RHEA:56712]
